L-valine biosynthesis in Kribbella shirazensis

Class: Amino-acid biosynthesis. Proteins placed by automatic annotation (unreviewed entries).

Sub-pathway: L-valine from pyruvate
Step 1 of 4: acetolactate synthase (EC 2.2.1.6). Genes: BJY22_003654 (A0A7X5VCD8), BJY22_003655 (A0A7X5VCN0)
  2 pyruvate + H(+) = (2S)-2-acetolactate + CO2 [RHEA:25249]
Step 2 of 4: ketol-acid reductoisomerase (NADP(+)) (EC 1.1.1.86); ketol-acid reductoisomerase [NAD(P)(+)] (EC 1.1.1.383). Genes: ilvC (BJY22_003656, A0A7X5VB40)
  (2R)-2,3-dihydroxy-3-methylbutanoate + NADP(+) = (2S)-2-acetolactate + NADPH + H(+) [RHEA:22068]
  (2R,3R)-2,3-dihydroxy-3-methylpentanoate + NADP(+) = (S)-2-ethyl-2-hydroxy-3-oxobutanoate + NADPH + H(+) [RHEA:13493]
Step 3 of 4: dihydroxy-acid dehydratase (EC 4.2.1.9). Genes: ilvD (BJY22_006142, A0A7X6A3Z4)
  (2R,3R)-2,3-dihydroxy-3-methylpentanoate = (S)-3-methyl-2-oxopentanoate + H2O [RHEA:27694]
  (2R)-2,3-dihydroxy-3-methylbutanoate = 3-methyl-2-oxobutanoate + H2O [RHEA:24809]
Step 4 of 4: branched-chain-amino-acid transaminase (EC 2.6.1.42). Genes: BJY22_003085 (A0A7X5VBG8)
  L-isoleucine + 2-oxoglutarate = (S)-3-methyl-2-oxopentanoate + L-glutamate [RHEA:24801]
  L-leucine + 2-oxoglutarate = 4-methyl-2-oxopentanoate + L-glutamate [RHEA:18321]
  L-valine + 2-oxoglutarate = 3-methyl-2-oxobutanoate + L-glutamate [RHEA:24813]
Step 4 of 4: branched-chain-amino-acid transaminase (EC 2.6.1.42). Genes: BJY22_003662 (A0A7X5VB22)
  L-isoleucine + 2-oxoglutarate = (S)-3-methyl-2-oxopentanoate + L-glutamate [RHEA:24801]
  L-valine + 2-oxoglutarate = 3-methyl-2-oxobutanoate + L-glutamate [RHEA:24813]
  L-leucine + 2-oxoglutarate = 4-methyl-2-oxopentanoate + L-glutamate [RHEA:18321]
Step 4 of 4: branched-chain-amino-acid transaminase (EC 2.6.1.42). Genes: BJY22_007231 (A0A7X5VI61), ilvE (BJY22_007132, A0A7X6A4V6)
  L-valine + 2-oxoglutarate = 3-methyl-2-oxobutanoate + L-glutamate [RHEA:24813]
  L-leucine + 2-oxoglutarate = 4-methyl-2-oxopentanoate + L-glutamate [RHEA:18321]
  L-isoleucine + 2-oxoglutarate = (S)-3-methyl-2-oxopentanoate + L-glutamate [RHEA:24801]

Not placed at a step:
Other members. Genes: BJY22_002267 (A0A7X5V8F2)
